Pathway: Lysine biosynthesis - Brevibacterium luteolum
KEGG pathway blut00300
Organism: Brevibacterium luteolum (Prokaryotes > Bacteria > Actinomycetota > Brevibacterium)
Derived from the reference map by orthology, which does not show that the pathway is active here.
Class: Metabolism > Amino acid metabolism

Lysine biosynthesis, succinyl-DAP pathway, aspartate => lysine (module M00016, complete in this genome)
1) L-Aspartate => 4-Phospho-L-aspartate. ATP + L-Aspartate <=> ADP + 4-Phospho-L-aspartate (R00480, EC 2.7.2.4). Catalysed by aspartate kinase: EW640_13340.
2) 4-Phospho-L-aspartate => L-Aspartate 4-semialdehyde. L-Aspartate 4-semialdehyde + Orthophosphate + NADP+ <=> 4-Phospho-L-aspartate + NADPH + H+ (R02291, EC 1.2.1.11). Catalysed by aspartate-semialdehyde dehydrogenase: EW640_13345.
3) L-Aspartate 4-semialdehyde => (2S,4S)-4-Hydroxy-2,3,4,5-tetrahydrodipicolinate. L-Aspartate 4-semialdehyde + Pyruvate <=> (2S,4S)-4-Hydroxy-2,3,4,5-tetrahydrodipicolinate + H2O (R10147, EC 4.3.3.7). Catalysed by 4-hydroxy-tetrahydrodipicolinate synthase: EW640_00190, dapA (EW640_01105).
4) (2S,4S)-4-Hydroxy-2,3,4,5-tetrahydrodipicolinate => 2,3,4,5-Tetrahydrodipicolinate. 2,3,4,5-Tetrahydrodipicolinate + NAD+ + H2O <=> (2S,4S)-4-Hydroxy-2,3,4,5-tetrahydrodipicolinate + NADH + H+ (R04198, EC 1.17.1.8). Catalysed by 4-hydroxy-tetrahydrodipicolinate reductase: EW640_01090. Alternatively: 2,3,4,5-Tetrahydrodipicolinate + NADP+ + H2O <=> (2S,4S)-4-Hydroxy-2,3,4,5-tetrahydrodipicolinate + NADPH + H+ (R04199, EC 1.17.1.8). Catalysed by 4-hydroxy-tetrahydrodipicolinate reductase: EW640_01090.
5) 2,3,4,5-Tetrahydrodipicolinate => N-Succinyl-2-L-amino-6-oxoheptanedioate. Succinyl-CoA + 2,3,4,5-Tetrahydrodipicolinate + H2O <=> CoA + N-Succinyl-2-L-amino-6-oxoheptanedioate (R04365, EC 2.3.1.117). Catalysed by 2,3,4,5-tetrahydropyridine-2,6-dicarboxylate N-succinyltransferase: dapD (EW640_05100).
6) N-Succinyl-2-L-amino-6-oxoheptanedioate <=> N-Succinyl-LL-2,6-diaminoheptanedioate. N-Succinyl-LL-2,6-diaminoheptanedioate + 2-Oxoglutarate <=> N-Succinyl-2-L-amino-6-oxoheptanedioate + L-Glutamate (R04475, EC 2.6.1.17). Catalysed by acetylornithine/N-succinyldiaminopimelate aminotransferase: EW640_01410; N-succinyldiaminopimelate aminotransferase: EW640_04945.
7) N-Succinyl-LL-2,6-diaminoheptanedioate => LL-2,6-Diaminoheptanedioate. N-Succinyl-LL-2,6-diaminoheptanedioate + H2O <=> Succinate + LL-2,6-Diaminoheptanedioate (R02734, EC 3.5.1.18). Catalysed by succinyl-diaminopimelate desuccinylase: EW640_09665.
8) LL-2,6-Diaminoheptanedioate <=> meso-2,6-Diaminoheptanedioate (R02735, EC 5.1.1.7). Catalysed by diaminopimelate epimerase: EW640_01175.
9) meso-2,6-Diaminoheptanedioate => L-Lysine. meso-2,6-Diaminoheptanedioate <=> L-Lysine + CO2 (R00451, EC 4.1.1.20). Catalysed by diaminopimelate decarboxylase: EW640_00945, lysA (EW640_04795).

Further reactions
2-Oxoadipate <=> L-2-Aminoadipate. L-2-Aminoadipate + 2-Oxoglutarate <=> 2-Oxoadipate + L-Glutamate (R01939, EC 2.6.1.39). Catalysed by 2-aminoadipate transaminase: EW640_02280, EW640_12285, EW640_13075.
meso-2,6-Diaminoheptanedioate => UDP-N-acetylmuramoyl-L-alanyl-gamma-D-glutamyl-meso-2,6-diaminopimelate. ATP + UDP-N-acetylmuramoyl-L-alanyl-D-glutamate + meso-2,6-Diaminoheptanedioate <=> ADP + Orthophosphate + UDP-N-acetylmuramoyl-L-alanyl-gamma-D-glutamyl-meso-2,6-diaminopimelate (R02788, EC 6.3.2.13). Catalysed by UDP-N-acetylmuramoyl-L-alanyl-D-glutamate--2,6-diaminopimelate ligase: EW640_01940.
UDP-N-acetylmuramoyl-L-alanyl-gamma-D-glutamyl-meso-2,6-diaminopimelate => UDP-N-acetylmuramoyl-L-alanyl-D-glutamyl-6-carboxy-L-lysyl-D-alanyl-D-alanine. ATP + UDP-N-acetylmuramoyl-L-alanyl-gamma-D-glutamyl-meso-2,6-diaminopimelate + D-Alanyl-D-alanine <=> ADP + Orthophosphate + UDP-N-acetylmuramoyl-L-alanyl-D-glutamyl-6-carboxy-L-lysyl-D-alanyl-D-alanine (R04617, EC 6.3.2.10). Catalysed by UDP-N-acetylmuramoyl-tripeptide--D-alanyl-D-alanine ligase: EW640_01945.
L-Homoserine <=> L-Aspartate 4-semialdehyde. L-Homoserine + NAD+ <=> L-Aspartate 4-semialdehyde + NADH + H+ (R01773, EC 1.1.1.3). Catalysed by homoserine dehydrogenase: EW640_04790.
L-Homoserine <=> L-Aspartate 4-semialdehyde. L-Homoserine + NADP+ <=> L-Aspartate 4-semialdehyde + NADPH + H+ (R01775, EC 1.1.1.3). Catalysed by homoserine dehydrogenase: EW640_04790.

Modules complete in this genome
Lysine biosynthesis, succinyl-DAP pathway, aspartate => lysine (M00016)
